Tuba1b
Organism: Rattus norvegicus (translated from human by orthology)
Identifier: Q6P9V9
Protein name: Tubulin alpha-1B chain

Regulation collected from pathway and interaction resources:
- Acetylation at Lys40 by Atat1 [SIGNOR; PMID 29703898]
- Phosphorylation at Thr334 by Map3k7 [PhosphoSite]